# Glycerolipid metabolism - Nostoc carneum
KEGG pathway ncw00561
Organism: Nostoc carneum (Prokaryotes > Bacteria > Cyanobacteriota > Nostoc)
Genes are placed on KEGG's reference pathway by orthology. The organism may not use every step.
Only part of this genome's gene assignments is listed here.
Class: Metabolism > Lipid metabolism

Reactions:
- UDP-glucose => UDP-6-sulfoquinovose. UDP-glucose + Sulfite <=> UDP-6-sulfoquinovose + H2O (R05775, EC 3.13.1.1). Catalysed by UDP-sulfoquinovose synthase: NIES2107_18280.
- Glycerol => sn-Glycerol 3-phosphate. ATP + Glycerol <=> ADP + sn-Glycerol 3-phosphate (R00847, EC 2.7.1.30). Catalysed by glycerol kinase: glpK (NIES2107_09900).
- 3-D-Glucosyl-1,2-diacylglycerol <=> 1,2-Diacyl-3-beta-D-galactosyl-sn-glycerol (R11080, EC 5.1.3.34). Catalysed by monoglucosyldiacylglycerol epimerase: NIES2107_18640.
